Lyases: carbon-carbon lyases (EC 4.1) in the metabolic network rhea_BRADU of Bradyrhizobium diazoefficiens (strain JCM 10833 / BCRC 13528 / IAM 13628 / NBRC 14792 / USDA 110)

- oxaloacetate decarboxylase: CO2 + pyruvate <=> H(+) + oxaloacetate [generic compartment 1]. Genes: AAV28_RS23115. EC 4.1.1.112
- phosphoenolpyruvate carboxykinase (ATP): ADP + CO2 + phosphoenolpyruvate <=> ATP + oxaloacetate [generic compartment 1]. Genes: AAV28_RS37740. EC 4.1.1.49
- uroporphyrinogen decarboxylase: 4 CO2 + coproporphyrinogen III <=> 4 H(+) + uroporphyrinogen III [generic compartment 1]. Genes: hemE. EC 4.1.1.37
- phosphomethylpyrimidine synthase: 5'-deoxyadenosine + 4-amino-2-methyl-5-(phosphooxymethyl)pyrimidine + 3 H(+) + formate + CO + L-methionine <=> 5-amino-1-(5-phospho-beta-D-ribosyl)imidazole + S-adenosyl-L-methionine [generic compartment 1]. Genes: thiC. EC 4.1.99.17
- phosphoenolpyruvate carboxylase: hydrogencarbonate + phosphoenolpyruvate <=> oxaloacetate + phosphate [generic compartment 1]. Genes: ppc. EC 4.1.1.31
- indole-3-glycerol-phosphate synthase: CO2 + (1S,2R)-1-C-(indol-3-yl)glycerol 3-phosphate + H2O <=> 1-(2-carboxyphenylamino)-1-deoxy-D-ribulose 5-phosphate + H(+) [generic compartment 1]. Genes: trpC. EC 4.1.1.48
- phosphatidylserine decarboxylase: a 1,2-diacyl-sn-glycero-3-phospho-L-serine <=> a 1,2-diacyl-sn-glycero-3-phosphoethanolamine + CO2 [generic compartment 1]. Genes: blr3796. EC 4.1.1.65
- GTP 3',8-cyclase: (8S)-3',8-cyclo-7,8-dihydroguanosine 5'-triphosphate + 5'-deoxyadenosine + A + L-methionine <=> GTP + AH2 + S-adenosyl-L-methionine [generic compartment 1]. Genes: moaA. EC 4.1.99.22
- orotidine-5'-phosphate decarboxylase: orotidine 5'-phosphate + H(+) <=> UMP + CO2 [generic compartment 1]. Genes: pyrF. EC 4.1.1.23
- ribulose-bisphosphate carboxylase: D-ribulose 1,5-bisphosphate + O2 <=> 2 H(+) + 2-phosphoglycolate + (2R)-3-phosphoglycerate [generic compartment 1]. Genes: blr2585. EC 4.1.1.39
- ribulose-bisphosphate carboxylase: D-ribulose 1,5-bisphosphate + CO2 + H2O <=> 2 H(+) + 2 (2R)-3-phosphoglycerate [generic compartment 1]. Genes: blr2585. EC 4.1.1.39
- aspartate 1-decarboxylase: L-aspartate + H(+) <=> CO2 + beta-alanine [generic compartment 1]. Genes: panD. EC 4.1.1.11
- acetoacetate decarboxylase: CO2 + acetone <=> H(+) + acetoacetate [generic compartment 1]. Genes: adc1 or AAV28_RS32155. EC 4.1.1.4
